Organism: Mycobacterium shottsii. Proteins placed by automatic annotation (unreviewed entries).

Sub-pathway: D-glyceraldehyde 3-phosphate and glycerone phosphate from D-glucose
Step 2 of 4: glucose-6-phosphate isomerase (EC 5.3.1.9). Genes: pgi (MSHO_20430, A0A7I7LAA6)
  alpha-D-glucose 6-phosphate = beta-D-fructose 6-phosphate [RHEA:11816]
Step 3 of 4: 6-phosphofructokinase (EC 2.7.1.11); tagatose-6-phosphate kinase (EC 2.7.1.144). Genes: pfkA (MSHO_55430, A0A7I7LK27)
  beta-D-fructose 6-phosphate + ATP = beta-D-fructose 1,6-bisphosphate + ADP + H(+) [RHEA:16109]
  D-tagatofuranose 6-phosphate + ATP = D-tagatofuranose 1,6-bisphosphate + ADP + H(+) [RHEA:12420]
Step 4 of 4: fructose-bisphosphate aldolase (EC 4.1.2.13). Genes: fba (MSHO_23950, A0A7I7LBM4)
  beta-D-fructose 1,6-bisphosphate = D-glyceraldehyde 3-phosphate + dihydroxyacetone phosphate [RHEA:14729]

Sub-pathway: D-glyceraldehyde 3-phosphate from glycerone phosphate
Step 1 of 1: triose-phosphate isomerase (EC 5.3.1.1). Genes: tpiA (MSHO_34840, A0A7I7LFK5)
  D-glyceraldehyde 3-phosphate = dihydroxyacetone phosphate [RHEA:18585]

Sub-pathway: pyruvate from D-glyceraldehyde 3-phosphate
Step 2 of 5: phosphoglycerate kinase (EC 2.7.2.3). Genes: pgk (MSHO_34830, A0A7I7LEC7)
  (2R)-3-phosphoglycerate + ATP = (2R)-3-phospho-glyceroyl phosphate + ADP [RHEA:14801]
Step 3 of 5: phosphoglycerate mutase (2,3-diphosphoglycerate-dependent) (EC 5.4.2.11); phosphoglycerate mutase (2,3-diphosphoglycerate-independent) (EC 5.4.2.12). Genes: gpmA (MSHO_25600, A0A7I7LBS7)
  (2R)-2-phosphoglycerate = (2R)-3-phosphoglycerate [RHEA:15901]
Step 4 of 5: phosphopyruvate hydratase (EC 4.2.1.11). Genes: eno (MSHO_02510, A0A7I7L4E6)
  (2R)-2-phosphoglycerate = phosphoenolpyruvate + H2O [RHEA:10164]
Step 5 of 5: pyruvate kinase (EC 2.7.1.40). Genes: pyk (MSHO_36470, A0A7I7LFL3)
  pyruvate + ATP = phosphoenolpyruvate + ADP + H(+) [RHEA:18157]

Pathway: glycolysis (carbohydrate degradation) in Mycobacterium shottsii.
